A KEGG organism pathway
Organism: Ilumatobacter coccineus (Prokaryotes > Bacteria > Actinomycetota > Ilumatobacter)
Derived from the reference map by orthology, which does not show that the pathway is active here.
Only part of this genome's gene assignments is listed here.

## Genes
- wecA (YM304_10560): UDP-GlcNAc:undecaprenyl-phosphate/decaprenyl-phosphate GlcNAc-1-phosphate transferase [K02851; EC 2.7.8.33, 2.7.8.35]

The pathway described above: Exopolysaccharide biosynthesis - Ilumatobacter coccineus
KEGG pathway aym00543
Class: Metabolism > Glycan biosynthesis and metabolism

Extracellular polysaccharides or exopolysaccharides (EPS) are diverse macromolecules synthesized by microorganisms and secreted into the surrounding environment. Major parts of biofilms for bacterial communities are formed by exopolysaccharides, such as colonic acid, alginate, Psl polysaccharide, poly-N-acetyl-glucosamine and vibrio polysaccharide. Other examples of EPSs include amylovoran and stewartan in plant-pathogenic bacteria, as well as industrially used xanthan.
